Pathway: Mannose type O-glycan biosynthesis - Egretta garzetta (little egret)
KEGG pathway egz00515
Organism: Egretta garzetta (little egret) (Eukaryotes > Animals > Birds > other Neoaves)
Projected from a reference pathway through KEGG orthologs, so not all of it need apply to this organism.
Only part of this genome's gene assignments is listed here.
Class: Metabolism > Glycan biosynthesis and metabolism

## O-glycan biosynthesis, mannose type (core M3) (module M00872, partly present)
Step 1: Dolichyl phosphate D-mannose + [Protein]-L-serine => (Man)1 (Ser/Thr)1. Dolichyl phosphate D-mannose + [Protein]-L-serine <=> Dolichyl phosphate + G13027 (R07620, EC 2.4.1.109). Catalysed by dolichyl-phosphate-mannose-protein mannosyltransferase: POMT1 (104129823), POMT2 (104133270).
Step 2: (Man)1 (Ser/Thr)1 => (GlcNAc)1 (Man)1 (Ser/Thr)1. UDP-N-acetyl-D-glucosamine + G13027 <=> UDP + G13087 (R11407, EC 2.4.1.312). Catalysed by protein O-mannose beta-1,4-N-acetylglucosaminyltransferase: POMGNT2 (104127495).
Step 3: (GlcNAc)1 (Man)1 (Ser/Thr)1 => O-mannose core M3. G13087 + UDP-N-acetyl-D-galactosamine <=> O-mannose core M3 + UDP (R12292, EC 2.4.1.313). Catalysed by beta-1,3-N-acetylgalactosaminyltransferase 2: B3GALNT2 (104131046).
Step 4: O-mannose core M3 => Phospho-core M3. O-mannose core M3 + ATP <=> Phospho-core M3 + ADP (R12293, EC 2.7.1.183). Catalysed by glycoprotein-mannosyl O6-kinase: POMK (104135539).
Step 5: New starting compound: CTP + D-Ribitol 5-phosphate => CDP-ribitol. CTP + D-Ribitol 5-phosphate <=> Diphosphate + CDP-ribitol (R02921, EC 2.7.7.40). Catalysed by D-ribitol-5-phosphate cytidylyltransferase: CRPPA (104133024).
Step 6: CDP-ribitol + Phospho-core M3 => (GalNAc)1 (GlcNAc)1 (Man)1 (Rib-ol)1 (P)2 (Ser/Thr)1. Phospho-core M3 + CDP-ribitol <=> G13093 + CMP (R12294, EC 2.7.8.-). Catalysed by fukutin: FKTN (104123356).
Step 7: (GalNAc)1 (GlcNAc)1 (Man)1 (Rib-ol)1 (P)2 (Ser/Thr)1 => (GalNAc)1 (GlcNAc)1 (Man)1 (Rib-ol)2 (P)3 (Ser/Thr)1. Reaction R12295.
Step 8: (GalNAc)1 (GlcNAc)1 (Man)1 (Rib-ol)2 (P)3 (Ser/Thr)1 => (GalNAc)1 (GlcNAc)1 (Man)1 (Rib-ol)2 (Xyl)1 (P)3 (Ser/Thr)1. UDP-D-xylose + G13094 <=> UDP + G13095 (R12244, EC 2.4.2.61). Catalysed by alpha-dystroglycan beta1,4-xylosyltransferase: RXYLT1 (104135953).
Step 9: (GalNAc)1 (GlcNAc)1 (Man)1 (Rib-ol)2 (Xyl)1 (P)3 (Ser/Thr)1 => (GalNAc)1 (GlcA)1 (GlcNAc)1 (Man)1 (Rib-ol)2 (Xyl)1 (P)3 (Ser/Thr)1. Reaction R12296.
Step 10: (GalNAc)1 (GlcA)1 (GlcNAc)1 (Man)1 (Rib-ol)2 (Xyl)1 (P)3 (Ser/Thr)1 => (GalNAc)1 (GlcA)1 (GlcNAc)1 (Man)1 (Rib-ol)2 (Xyl)2 (P)3 (Ser/Thr)1. G13096 + UDP-D-xylose <=> G13097 + UDP (R12297, EC 2.4.2.-). Catalysed by glycosyltransferase-like protein LARGE: LARGE2 (104134114), LARGE1 (104134282).
Step 11: (GalNAc)1 (GlcA)1 (GlcNAc)1 (Man)1 (Rib-ol)2 (Xyl)2 (P)3 (Ser/Thr)1 => (GalNAc)1 (GlcA)2 (GlcNAc)1 (Man)1 (Rib-ol)2 (Xyl)2 (P)3 (Ser/Thr)1. G13097 + UDP-D-glucuronate <=> G13098 + UDP (R12298, EC 2.4.1.-). Catalysed by glycosyltransferase-like protein LARGE: LARGE2, LARGE1.

## Further reactions
- (Man)1 (Ser/Thr)1 => (GlcNAc)1 (Man)1 (Ser/Thr)1. UDP-N-acetyl-D-glucosamine + G13027 <=> UDP + G13026 (R07619, EC 2.4.1.-). Catalysed by beta-1,2-N-acetylglucosaminyltransferase: POMGNT1 (104126251).
- (GlcNAc)1 (Man)1 (Ser/Thr)1 => (GlcNAc)2 (Man)1 (Ser/Thr)1. UDP-N-acetyl-D-glucosamine + G13026 <=> UDP + G13028 (R07621, EC 2.4.1.-). Catalysed by mannosyl alpha-1,6-glycoprotein beta-1,6-N-acetyl-glucosaminyltransferase, isozyme B: MGAT5B (104125302).

## Other genes on the map
- 104126495: galactosylgalactosylxylosylprotein 3-beta-glucuronosyltransferase 1-like [K00735; EC 2.4.1.135]
- B3GAT1 (104129214): galactosylgalactosylxylosylprotein 3-beta-glucuronosyltransferase 1 [K00735; EC 2.4.1.135]
- ST3GAL3 (104125511): CMP-N-acetylneuraminate-beta-1,4-galactoside alpha-2,3-sialyltransferase isoform X1 [K00781; EC 2.4.3.6]
- FUT9 (104135407): alpha-(1,3)-fucosyltransferase 9 [K03663; EC 2.4.1.152]
- FUT4 (104131722): alpha-(1,3)-fucosyltransferase 4 [K07632; EC 2.4.1.-]
- B4GALT2 (104125508): beta-1,4-galactosyltransferase 2 [K07967; EC 2.4.1.22, 2.4.1.90, 2.4.1.38, 2.4.1.-]
- B4GALT3 (104126496): beta-1,4-galactosyltransferase 3 [K07968; EC 2.4.1.90, 2.4.1.38, 2.4.1.-]
- CHST10 (104126377): carbohydrate sulfotransferase 10 [K09674; EC 2.8.2.-]
